Glycolysis in Weissella halotolerans DSM 20190

Class: Carbohydrate degradation. Proteins placed by automatic annotation (unreviewed entries).

Sub-pathway: D-glyceraldehyde 3-phosphate and glycerone phosphate from D-glucose
Step 2 of 4: glucose-6-phosphate isomerase (EC 5.3.1.9). Genes: pgi (IV68_GL001250, A0A0R2FZC9)
  alpha-D-glucose 6-phosphate = beta-D-fructose 6-phosphate [RHEA:11816]

Sub-pathway: D-glyceraldehyde 3-phosphate from glycerone phosphate
Step 1 of 1: triose-phosphate isomerase (EC 5.3.1.1). Genes: IV68_GL001276 (A0A0R2FR66), IV68_GL000349 (A0A0R2G7T5)
  D-glyceraldehyde 3-phosphate = dihydroxyacetone phosphate [RHEA:18585]

Sub-pathway: pyruvate from D-glyceraldehyde 3-phosphate
Step 2 of 5: phosphoglycerate kinase (EC 2.7.2.3). Genes: pgk (IV68_GL000017, A0A0R2FXU1)
  (2R)-3-phosphoglycerate + ATP = (2R)-3-phospho-glyceroyl phosphate + ADP [RHEA:14801]
Step 3 of 5: phosphoglycerate mutase (2,3-diphosphoglycerate-dependent) (EC 5.4.2.11); phosphoglycerate mutase (2,3-diphosphoglycerate-independent) (EC 5.4.2.12). Genes: gpmA (IV68_GL001159, A0A0R2G1K3)
  (2R)-2-phosphoglycerate = (2R)-3-phosphoglycerate [RHEA:15901]
Step 4 of 5: phosphopyruvate hydratase (EC 4.2.1.11). Genes: eno (IV68_GL001277, A0A0R2FQX8)
  (2R)-2-phosphoglycerate = phosphoenolpyruvate + H2O [RHEA:10164]
Step 5 of 5: pyruvate kinase (EC 2.7.1.40). Genes: IV68_GL001021 (A0A0R2G4M6)
  pyruvate + ATP = phosphoenolpyruvate + ADP + H(+) [RHEA:18157]
